LPS lipid A biosynthesis in Luteimonas wenzhouensis

Class: Bacterial outer membrane biogenesis. Proteins placed by automatic annotation (unreviewed entries).

Member: UDP-N-acetylglucosamine diphosphorylase (EC 2.7.7.23); glucosamine-1-phosphate N-acetyltransferase (EC 2.3.1.157). Genes: glmU (FQY79_06890, A0A5C5U2H9)
  N-acetyl-alpha-D-glucosamine 1-phosphate + UTP + H(+) = UDP-N-acetyl-alpha-D-glucosamine + diphosphate [RHEA:13509]
  alpha-D-glucosamine 1-phosphate + acetyl-CoA = N-acetyl-alpha-D-glucosamine 1-phosphate + CoA + H(+) [RHEA:13725]
Member: UDP-3-O-(3-hydroxymyristoyl)glucosamine N-acyltransferase (EC 2.3.1.191). Genes: lpxD (FQY79_03155, A0A5C5U9B6)
  a UDP-3-O-[(3R)-3-hydroxyacyl]-alpha-D-glucosamine + a (3R)-hydroxyacyl-[ACP] = a UDP-2-N,3-O-bis[(3R)-3-hydroxyacyl]-alpha-D-glucosamine + holo-[ACP] + H(+) [RHEA:53836]
Member: lipid-A-disaccharide synthase (EC 2.4.1.182). Genes: lpxB (FQY79_03170, A0A5C5U921)
  a lipid X + a UDP-2-N,3-O-bis[(3R)-3-hydroxyacyl]-alpha-D-glucosamine = a lipid A disaccharide + UDP + H(+) [RHEA:67828]
